# Phytohormone action > jasmonic acid > biosynthesis > oxophytodienoate export protein (JASSY)

Organism: Calamus simplicifolius
Source: MapMan bin assignment (PLAZA 5.0)

Genes assigned to this bin (1):
- CALSI_Maker00014898

Identifier: 11.7.1.5
Parent bin: Phytohormone action > jasmonic acid > biosynthesis
